Organism: Micromonospora sagamiensis. Proteins placed by automatic annotation (unreviewed entries).

Sub-pathway: L-homoserine from L-aspartate
Step 1 of 3: aspartate kinase (EC 2.7.2.4). Genes: JD81_00107 (A0A562W940), JD81_01153 (A0A562WBM6)
  L-aspartate + ATP = 4-phospho-L-aspartate + ADP [RHEA:23776]
Step 2 of 3: aspartate-semialdehyde dehydrogenase (EC 1.2.1.11). Genes: asd (JD81_00108, A0A562W8U3), asd (JD81_01058, A0A562WBP5)
  L-aspartate 4-semialdehyde + phosphate + NADP(+) = 4-phospho-L-aspartate + NADPH + H(+) [RHEA:24284]
Step 3 of 3: homoserine dehydrogenase (EC 1.1.1.3). Genes: JD81_00941 (A0A562WBT0)
  L-homoserine + NAD(+) = L-aspartate 4-semialdehyde + NADH + H(+) [RHEA:15757]
  L-homoserine + NADP(+) = L-aspartate 4-semialdehyde + NADPH + H(+) [RHEA:15761]

Sub-pathway: L-methionine from L-homocysteine (MetH route)
Step 1 of 1: methionine synthase (EC 2.1.1.13). Genes: JD81_03332 (A0A562WIE4)
  (6S)-5-methyl-5,6,7,8-tetrahydrofolate + L-homocysteine = (6S)-5,6,7,8-tetrahydrofolate + L-methionine [RHEA:11172]

Pathway: L-methionine biosynthesis via de novo pathway (amino-acid biosynthesis) in Micromonospora sagamiensis.
